# Cellular respiration > oxidative phosphorylation > cytochrome c reductase complex > QCR9 component

Organism: Galdieria sulphuraria
Source: MapMan bin assignment (Mercator4 X4, Ensembl Plants 39)

Genes assigned to this bin (1):
- Gasu_59620 (ubiquinol-cytochrome-c reductase)

Identifier: 2.4.3.8
Parent bin: Cellular respiration > oxidative phosphorylation > cytochrome c reductase complex
